# Cell wall organisation > Casparian strip formation

Organism: Oryza brachyantha
Source: MapMan bin assignment (PLAZA 5.0)

Cell wall organisation > Casparian strip formation > regulatory protein (MYB36) (1):
LOC102704723

Cell wall organisation > Casparian strip formation > lignin polymerization scaffold protein (CASP) (4):
- LOC102718893 (casparian strip membrane protein 6)
- LOC102701272 (casparian strip membrane protein 3)
- LOC102713332 (casparian strip membrane protein 5-like)
- LOC121055130 (casparian strip membrane protein 2-like)

Identifier: 21.10
Parent bin: Cell wall organisation
Child terms with annotated genes: Cell wall organisation > Casparian strip formation > regulatory protein (MYB36) (1); Cell wall organisation > Casparian strip formation > lignin polymerization scaffold protein (CASP) (4)
